DTTP biosynthesis in Serilophus lunatus

Class: Pyrimidine metabolism. Proteins placed by automatic annotation (unreviewed entries).

Member: thymidylate synthase (EC 2.1.1.45). Genes: Tyms (SERLUN_R07180, A0A7L1CIN8)
  dUMP + (6R)-5,10-methylene-5,6,7,8-tetrahydrofolate = 7,8-dihydrofolate + dTMP [RHEA:12104]
